Organism: Trochodendron aralioides
Source: MapMan bin assignment (PLAZA 5.0)

Module N (6):
TAR365G0186, TAR371G0371, TAR374G1237, TAR629G0765, TAR629G2231, TAR629G2520

Module Q (5):
TAR376G0081, TAR624G0653, TAR636G0841, TAR625G0183, TAR628G0274

Non-core modules (49):
TAR374G0437, TAR374G1281, TAR629G1917, TAR383G0493, TAR626G1073, TAR718G0005, TAR295G0002, TAR629G0127, TAR625G0384, TAR723G0001, TAR362G0697, TAR381G1316, TAR633G1540, TAR376G0683, TAR626G0394, TAR381G0318, TAR629G1392, TAR376G0297, TAR371G0638, TAR622G1295, TAR374G1528, TAR628G0516, TAR362G0867, TAR627G0003, TAR375G0743,
TAR622G1303, TAR365G0183, TAR362G0351, TAR362G0142, TAR633G1838, TAR624G0209, TAR636G0935, TAR376G1175, TAR623G0603, TAR365G0553, TAR636G0624, TAR622G0784, TAR633G2153, TAR633G0561, TAR370G0003, TAR622G0582, TAR628G0686, TAR371G0608, TAR628G1233, TAR633G2342, TAR375G0162, TAR374G1478, TAR381G1678, TAR381G0335

Assembly (1):
TAR628G1405

MapMan bin: Cellular respiration > oxidative phosphorylation > NADH dehydrogenase complex
Identifier: 2.4.1
Parent bin: Cellular respiration > oxidative phosphorylation
Child terms with annotated genes: Cellular respiration > oxidative phosphorylation > NADH dehydrogenase complex > module N (electron input) (6); Cellular respiration > oxidative phosphorylation > NADH dehydrogenase complex > module Q (electron output) (5); Cellular respiration > oxidative phosphorylation > NADH dehydrogenase complex > non-core modules (49); Cellular respiration > oxidative phosphorylation > NADH dehydrogenase complex > assembly (1)
